One subsystem of Alcaligenes sp. CHO6 (Dengtongchu/Genome-metabolic-model), a genome-scale metabolic model of Alcaligenes sp. CHO6: 7 reactions and 7 genes.
The model file names no subsystems; reactions are grouped by the subsystem or pathway that their identifiers have in BiGG, VMH, KEGG or MetaCyc, so a group may be only a fragment of its pathway.

- Isocitrate -> Glyoxylate + Succinate in the cytosol. Isocitrate lyase (EC 4.1.3.1), encoded by WP_003799217.1.
- Acetyl-CoA + Glyoxylate + H2O -> CoA + H+ + L-Malate in the cytosol. Malate synthase (EC 2.3.3.9), encoded by WP_336580032.1.
- L-Malate + NAD+ -> CO2 + NADH + Pyruvate in the cytosol. Malic enzyme (NAD) (EC 1.1.1.38, 1.1.1.39), encoded by WP_003802519.1.
- L-Malate + NADP+ -> CO2 + NADPH + Pyruvate in the cytosol. Malic enzyme (NADP) (EC 1.1.1.40), encoded by WP_003802519.1.
- H2O + Diphosphate -> H+ + 2 Phosphate in the cytosol. Inorganic diphosphatase (EC 3.6.1.1), encoded by WP_003799543.1 or WP_003799631.1 or WP_059318721.1.
- H2O + Inorganic triphosphate -> H+ + Phosphate + Diphosphate in the cytosol. Inorganic triphosphatase (EC 3.6.1.25), encoded by WP_003799631.1 or WP_059318721.1.
- CO2 + H2O + Phosphoenolpyruvate -> H+ + Oxaloacetate + Phosphate in the cytosol. Phosphoenolpyruvate carboxylase (EC 4.1.1.31), encoded by WP_336579901.1.

Subsystem: Anaplerotic Reactions